A KEGG organism pathway
Organism: Yersinia aldovae (Prokaryotes > Bacteria > Enterobacteria > Yersinia)
Projected from a reference pathway through KEGG orthologs, so not all of it need apply to this organism.

Reaction sequence 1:
1. Pimeloyl-[acyl-carrier protein] => 8-Amino-7-oxononanoate. Pimeloyl-[acyl-carrier protein] + L-Alanine <=> 8-Amino-7-oxononanoate + Acyl-carrier protein + CO2 (R10124, EC 2.3.1.47). Catalysed by 8-amino-7-oxononanoate synthase: bioF (AT01_3846).
2. New starting compound: Pimeloyl-CoA => 8-Amino-7-oxononanoate. Pimeloyl-CoA + L-Alanine <=> 8-Amino-7-oxononanoate + CoA + CO2 (R03210, EC 2.3.1.47). Catalysed by 8-amino-7-oxononanoate synthase: bioF.
3. 8-Amino-7-oxononanoate => 7,8-Diaminononanoate. S-Adenosyl-L-methionine + 8-Amino-7-oxononanoate <=> S-Adenosyl-4-methylthio-2-oxobutanoate + 7,8-Diaminononanoate (R03231, EC 2.6.1.62). Catalysed by adenosylmethionine---8-amino-7-oxononanoate aminotransferase: bioA (AT01_3844).
4. 7,8-Diaminononanoate => Dethiobiotin. ATP + 7,8-Diaminononanoate + CO2 <=> ADP + Orthophosphate + Dethiobiotin (R03182, EC 6.3.3.3). Catalysed by dethiobiotin synthetase: bioD (AT01_3848), bioD (AT01_431).
5. Dethiobiotin => Biotin. Dethiobiotin + Sulfur donor + 2 S-Adenosyl-L-methionine + 2 e- + 2 H+ <=> Biotin + 2 L-Methionine + 2 5'-Deoxyadenosine (R01078, EC 2.8.1.6). Catalysed by biotin synthase: bioB (AT01_3845).

Reaction sequence 2 (genes listed for only part of it):
1. Malonyl-[acyl-carrier protein] => Malonyl-[acp] methyl ester. S-Adenosyl-L-methionine + Malonyl-[acyl-carrier protein] <=> S-Adenosyl-L-homocysteine + Malonyl-[acp] methyl ester (R09543, EC 2.1.1.197). Catalysed by malonyl-CoA O-methyltransferase: bioC (AT01_3847).
2. Malonyl-[acp] methyl ester => 3-Ketoglutaryl-[acp] methyl ester. Malonyl-[acp] methyl ester + Malonyl-[acyl-carrier protein] <=> 3-Ketoglutaryl-[acp] methyl ester + CO2 + Acyl-carrier protein (R10115, EC 2.3.1.179, 2.3.1.41). Catalysed by 3-oxoacyl-[acyl-carrier-protein] synthase I: fabB (AT01_1228), AT01_3397; 3-oxoacyl-[acyl-carrier-protein] synthase II: AT01_3322, AT01_3400, fabF (AT01_884).
3. 3-Ketoglutaryl-[acp] methyl ester => 3-Hydroxyglutaryl-[acp] methyl ester. 3-Ketoglutaryl-[acp] methyl ester + NADPH + H+ <=> 3-Hydroxyglutaryl-[acp] methyl ester + NADP+ (R10116, EC 1.1.1.100). Catalysed by 3-oxoacyl-[acyl-carrier protein] reductase: AT01_3325, AT01_3399, fabG (AT01_886).
4. 3-Hydroxyglutaryl-[acp] methyl ester => Enoylglutaryl-[acp] methyl ester. 3-Hydroxyglutaryl-[acp] methyl ester <=> Enoylglutaryl-[acp] methyl ester + H2O (R10117, EC 4.2.1.59). Catalysed by 3-hydroxyacyl-[acyl-carrier-protein] dehydratase: fabZ (AT01_1586).
5. Enoylglutaryl-[acp] methyl ester => Glutaryl-[acp] methyl ester. Reaction R10118. No gene is listed for this step.
6. Glutaryl-[acp] methyl ester => 3-Ketopimeloyl-[acp] methyl ester. Glutaryl-[acp] methyl ester + Malonyl-[acyl-carrier protein] <=> 3-Ketopimeloyl-[acp] methyl ester + CO2 + Acyl-carrier protein (R10119, EC 2.3.1.179, 2.3.1.41). Catalysed by 3-oxoacyl-[acyl-carrier-protein] synthase I: fabB, AT01_3397; 3-oxoacyl-[acyl-carrier-protein] synthase II: AT01_3322, AT01_3400, fabF.
7. 3-Ketopimeloyl-[acp] methyl ester => 3-Hydroxypimeloyl-[acp] methyl ester. 3-Ketopimeloyl-[acp] methyl ester + NADPH + H+ <=> 3-Hydroxypimeloyl-[acp] methyl ester + NADP+ (R10120, EC 1.1.1.100). Catalysed by 3-oxoacyl-[acyl-carrier protein] reductase: AT01_3325, AT01_3399, fabG.
8. 3-Hydroxypimeloyl-[acp] methyl ester => Enoylpimeloyl-[acp] methyl ester. 3-Hydroxypimeloyl-[acp] methyl ester <=> Enoylpimeloyl-[acp] methyl ester + H2O (R10121, EC 4.2.1.59). Catalysed by 3-hydroxyacyl-[acyl-carrier-protein] dehydratase: fabZ.
9. Enoylpimeloyl-[acp] methyl ester => Pimeloyl-[acyl-carrier protein] methyl ester. Reaction R10122. No gene is listed for this step.
10. Pimeloyl-[acyl-carrier protein] methyl ester => Pimeloyl-[acyl-carrier protein]. Pimeloyl-[acyl-carrier protein] methyl ester + H2O <=> Pimeloyl-[acyl-carrier protein] + Methanol (R09725, EC 3.1.1.85). Catalysed by pimeloyl-[acyl-carrier protein] methyl ester esterase: bioH (AT01_2677).

Further reactions:
- 8-Amino-7-(carboxyamino)nonanoate => Dethiobiotin. 8-Amino-7-(carboxyamino)nonanoate + ATP <=> Dethiobiotin + ADP + Orthophosphate (R12934, EC 6.3.3.3). Catalysed by dethiobiotin synthetase: bioD.
- Biotin => Biotinyl-5'-AMP. ATP + Biotin <=> Diphosphate + Biotinyl-5'-AMP (R01074, EC 6.3.4.15). Catalysed by BirA family transcriptional regulator, biotin operon repressor / biotin---[acetyl-CoA-carboxylase] ligase: birA (AT01_2192).
- Biotinyl-5'-AMP => Holo-[carboxylase]. Biotinyl-5'-AMP + Apo-[carboxylase] <=> AMP + Holo-[carboxylase] (R05145, EC 6.3.4.15). Catalysed by BirA family transcriptional regulator, biotin operon repressor / biotin---[acetyl-CoA-carboxylase] ligase: birA.

Compounds on the reference map, across all species:
L-Lysine; Urea; Biotin; 7,8-Diaminononanoate; Pimeloyl-CoA; 8-Amino-7-oxononanoate; Malonyl-[acyl-carrier protein]; Biotinyl-CoA; Dethiobiotin; Pimelate; Biocytin; Biotinyl-5'-AMP; Holo-[carboxylase]; Malonyl-[acp] methyl ester; Pimeloyl-[acyl-carrier protein]; Pimeloyl-[acyl-carrier protein] methyl ester; 3-Ketoglutaryl-[acp] methyl ester; 3-Hydroxyglutaryl-[acp] methyl ester; Enoylglutaryl-[acp] methyl ester; Glutaryl-[acp] methyl ester; 3-Ketopimeloyl-[acp] methyl ester; 3-Hydroxypimeloyl-[acp] methyl ester; Enoylpimeloyl-[acp] methyl ester; Bisnorbiotin; Tetranorbiotin; Biotin sulfoxide; Biotin sulfone; Long-chain acyl-[acyl-carrier protein]; 8-Amino-7-(carboxyamino)nonanoate

This pathway is Biotin metabolism - Yersinia aldovae.
KEGG pathway yal00780
Class: Metabolism > Metabolism of cofactors and vitamins

Biotin (vitamin H or vitamin B7) is the essential cofactor of biotin-dependent carboxylases, such as pyruvate carboxylase and acetyl-CoA carboxylase. Mammals cannot synthesize biotin, while in bacteria, fungi, and plants it is synthesized from pimelate thioester through different pathways. In E. coli and many organisms, pimelate thioester is derived from malonyl-ACP. The pathway starts with the methylation to malonyl-ACP methyl ester, followed by the fatty acid chain elongation cycle to form pimeloyl-ACP methyl ester, which is then demethylated to form pimeloyl-ACP. Pimeloyl-ACP is converted to biotin through the final four steps in the biotin bicyclic ring assembly, which are conserved among biotin-producing organisms. In B. subtilis, biotin is derived from pimeloyl-ACP formed by oxidative cleavage of long-chain acyl-ACPs. Some bacteria synthesize biotin from pimeloyl-CoA derived from pimelate. Biotin is covalently attached to biotin-dependent carboxylase by biotin protein ligase, also known as holocarboxylase synthase in mammals, to form an active holocarboxylase. After degradation of the biotinylated carboxylase into biocytin, it is further degraded by biotinidase to release free biotin, which is recycled in holocarboxylase synthesis. Biotin is catabolized by beta-oxidation of the valeric acid side chain or oxidation of sulfur in the heterocyclic ring.

Modules complete in this genome:
- Biotin biosynthesis, pimeloyl-ACP/CoA => biotin (M00123)

Related pathways:
- Fatty acid biosynthesis; Lysine degradation
